Organism: Allobrachymonas denitrificans DSM 15123. Proteins placed by automatic annotation (unreviewed entries).

Sub-pathway: 1-deoxy-D-xylulose 5-phosphate from D-glyceraldehyde 3-phosphate and pyruvate
Step 1 of 1: 1-deoxy-D-xylulose-5-phosphate synthase (EC 2.2.1.7). Genes: dxs (SAMN02745977_01175, A0A1H8FT85)
  D-glyceraldehyde 3-phosphate + pyruvate + H(+) = 1-deoxy-D-xylulose 5-phosphate + CO2 [RHEA:12605]

Pathway: 1-deoxy-D-xylulose 5-phosphate biosynthesis (metabolic intermediate biosynthesis) in Allobrachymonas denitrificans DSM 15123.
